Archaella in Methanosalsum zhilinae DSM 4017

Genome GCF_000217995.1 (Euryarchaeota); 11 of 14 orthologous groups present.

- ArlA, Archaellin (archaeal flagellin) ArlA/FlaB (COG1681): MZHIL_RS02790 (WP_245527573.1, 233 aa), MZHIL_RS02835 (WP_013897863.1, 240 aa), MZHIL_RS02840 (WP_013897864.1, 249 aa), MZHIL_RS02845 (WP_013897865.1, 246 aa), MZHIL_RS02850 (WP_013897866.1, 260 aa), MZHIL_RS06745 (WP_013898619.1, 251 aa)
- ArlJ, Archaellum membrane component ArlJ/FlaJ (COG1955): MZHIL_RS02300 (WP_048815438.1, 308 aa), MZHIL_RS05990 (WP_013898475.1, 646 aa), MZHIL_RS08360 (WP_013898934.1, 552 aa), MZHIL_RS10730 (WP_245527557.1, 436 aa)
- ArlH, Archaellum ATP-binding component ArlH/FlaH (COG2874): MZHIL_RS08370 (WP_013898936.1, 231 aa)
- ArlD, Archaellum component ArlD/ArlE/FlaD/FlaE (COG3351): MZHIL_RS02800 (WP_013897856.1, 881 aa), MZHIL_RS02815 (WP_013897859.1, 421 aa), MZHIL_RS07410 (WP_013898751.1, 911 aa), MZHIL_RS08385 (WP_245527538.1, 445 aa)
- ArlC, Archaellum component ArlC/FlaC (COG3352): MZHIL_RS08385 (WP_245527538.1, 445 aa)
- ArlF, Archaellum component ArlF, ArlF/FlaF/FlaG flagellin family (COG3353): MZHIL_RS08380 (WP_013898938.1, 139 aa)
- ArlG, Archaellum component ArlG, ArlG/FlaF/FlaG flagellin family (COG3354): MZHIL_RS08375 (WP_013898937.1, 189 aa)
- AbfR1, Transcriptional regulator of archaellar biosynthesis/biofilm formation AfbR (COG3355): MZHIL_RS03545 (WP_013898001.1, 119 aa), MZHIL_RS06310 (WP_013898536.1, 135 aa)
- ArnR, Transcriptional regulator of archaellar expression ArnR (COG4742): MZHIL_RS01850 (WP_013897674.1, 262 aa), MZHIL_RS04815 (WP_013898247.1, 266 aa), MZHIL_RS06735 (WP_245527531.1, 255 aa), MZHIL_RS07355 (WP_013898740.1, 261 aa), MZHIL_RS07680 (WP_013898802.1, 260 aa), MZHIL_RS07685 (WP_013898803.1, 259 aa), MZHIL_RS09000 (WP_013899062.1, 79 aa), MZHIL_RS09015 (WP_013899065.1, 263 aa), MZHIL_RS10770 (WP_245527577.1, 83 aa)
- ArlK, Pre-archaellin peptidase ArlK/FlaK/PibD, includes N-terminal A24 peptidase domain (COG6082): MZHIL_RS01630 (WP_013897627.1, 253 aa)
- CheF, Archaeal chemotaxis protein CheF (COG2469): MZHIL_RS02880 (WP_013897871.1, 197 aa)
Not found in this genome: ArlX (COG6090), EarA (COG3373), TbsP (COG6084)
